# Protein modification > glycosylation > N-linked glycosylation > complex N-glycan maturation > class-I glucosidase I

Organism: Arabidopsis thaliana
Source: MapMan bin assignment (PLAZA 5.0)

Genes assigned to this bin (2):
- AT1G24320 (Six-hairpin glycosidases superfamily protein)
- GCS1 (glucosidase 1)

Identifier: 18.1.1.6.1
Parent bin: Protein modification > glycosylation > N-linked glycosylation > complex N-glycan maturation
